Fructose and mannose metabolism - Metamycoplasma subdolum
KEGG pathway msud00051
Organism: Metamycoplasma subdolum (Prokaryotes > Bacteria > Mycoplasmatota > Metamycoplasma)
Genes are placed on KEGG's reference pathway by orthology. The organism may not use every step.
Only part of this genome's gene assignments is listed here.
Class: Metabolism > Carbohydrate metabolism

## Reactions
D-Glyceraldehyde 3-phosphate <=> Glycerone phosphate (R01015, EC 5.3.1.1). Catalysed by triosephosphate isomerase (TIM): R9C05_01400.
